Organism: Oryzisolibacter propanilivorax. Proteins placed by automatic annotation (unreviewed entries).

Other members. Genes: efp (SAMN05428957_101152, A0A1G9P2F9)

Pathway: polypeptide chain elongation (protein biosynthesis) in Oryzisolibacter propanilivorax.
